# TTR
Organism: Homo sapiens
Evidence: text mining, prediction, high-throughput screens or automatic expansion of pathway diagrams; not curated as such by hand
Identifier: P02766
Protein name: Transthyretin

Text-mined or predicted regulation:
1. HNF1B (Hepatocyte nuclear factor 1-beta) induces transcription of TTR [ExTRI; PMID 11763995]
2. SMARCA1 (SWI/SNF-related matrix-associated actin-dependent regulator of chromatin subfamily A member 1) induces transcription of TTR [ExTRI; PMID 1730413]
3. Transcription factors without a cited paper, each regulates transcription of TTR: CCNT2, CEBPB, EP300, FOS, FOSL1, GATA2, JUNB, JUND, MAX, MYC, SETDB1, SRF, TRIM28, USF1 [ENCODE-distal]; CEBPA, CTCF, EGR1, TFAP2C [PAZAR, DoRothEA confidence D]; HHEX, NR2F6 [ReMap, DoRothEA confidence D]; MAFF [ENCODE-proximal]; MAFK [ENCODE-distal, ENCODE-proximal]; SP1 [RegNetwork, TRED, DoRothEA confidence D]; TAL1 [ENCODE-distal, PAZAR, DoRothEA confidence D]